Thiamine metabolism in Phaeobacter gallaeciensis (strain ATCC 700781 / DSM 17395 / CIP 105210 / NBRC 16654 / BS107)
Subsystem of Path2Models BMID000000142775, a genome-scale metabolic model of Phaeobacter gallaeciensis (strain ATCC 700781 / DSM 17395 / CIP 105210 / NBRC 16654 / BS107). It holds 10 reactions and 9 genes.
The model assigns no subsystems; reactions are grouped by the KEGG pathway of their KEGG reaction, so a group may be only a fragment of its pathway. Arrows are two-way because the pipeline did not curate directions.

1. ATP:thiamine-diphosphate phosphotransferase (MNXR55955_i), EC 2.7.4.15, 2.7.6.2
   Thiamin triphosphate + ADP ⇌ ATP + Thiamine diphosphate  (intracellular)
   Genes: PGA1_c23790

2. ATP:thiamine diphosphotransferase (MNXR59170_i), EC 2.7.6.2
   H(+) + AMP + Thiamine diphosphate ⇌ ATP + Thiamine  (intracellular)
   Genes: PGA1_c23790

3. Thiamin-triphosphate phosphohydrolase (MNXR55944_i), EC 3.6.1.28
   Thiamin triphosphate + H2O ⇌ H(+) + Thiamine diphosphate + phosphate  (intracellular)
   Genes: PGA1_c23790

4. glycine oxidase (MNXR17317_i), EC 1.4.3.19
   2-iminoacetate ⇌ glycine  (intracellular)
   Genes: PGA1_c09100

5. L-cysteine:[ThiI] sulfurtransferase (MNXR48815_i), EC 2.8.1.7
   L-cysteine zwitterion + [Enzyme]-cysteine ⇌ L-alanine zwitterion + [Enzyme]-S-sulfanylcysteine  (intracellular)
   Genes: PGA1_c15360 or PGA1_c15430

6. ATP:4-amino-2-methyl-5-phosphomethylpyrimidine phosphotransferase (MNXR55840_i), EC 2.7.4.7
   2-Methyl-4-amino-5-hydroxymethylpyrimidine diphosphate + ADP ⇌ ATP + 4-amino-2-methyl-5-phosphonatomethylpyrimidine(2-)  (intracellular)
   Genes: PGA1_c09030

7. ATP:4-amino-5-hydroxymethyl-2-methylpyrimidine 5-phosphotransferase (MNXR2985_i), EC 2.7.1.49
   H(+) + ADP + 4-amino-2-methyl-5-phosphonatomethylpyrimidine(2-) ⇌ ATP + 4-amino-5-hydroxymethyl-2-methylpyrimidine  (intracellular)
   Genes: PGA1_c09030

8. R03472 (MNXR15334_i)
   4-amino-5-hydroxymethyl-2-methylpyrimidine ⇌ 5-amino-1-(5-phosphonato-D-ribosyl)imidazol-3-ium  (intracellular)
   Genes: PGA1_c09110

9. 2-methyl-4-amino-5-hydroxymethylpyrimidine-diphosphate:4-methyl-5-(2-phosphoethyl)-thiazole 2-methyl-4-aminopyridine-5-methenyltransferase (MNXR55960_i), EC 2.5.1.3
   H(+) + 2-Methyl-4-amino-5-hydroxymethylpyrimidine diphosphate + 4-methyl-5-(2-phosphonatooxyethyl)thiazole(2-) ⇌ diphosphate(3-) + thiamine(1+) monophosphate(2-)  (intracellular)
   Genes: PGA1_c09050 or PGA1_c15090

10. 1-Deoxy-D-xylulose-5-phosphate pyruvate-lyase (carboxylating) (MNXR1819_i), EC 2.2.1.7
   H(+) + pyruvate + D-glyceraldehyde 3-phosphate ⇌ CO(2) + 1-deoxy-D-xylulose 5-phosphate(2-)  (intracellular)
   Genes: PGA1_c34170

Genes: PGA1_c23790, PGA1_c09100, PGA1_c15360, PGA1_c15430, PGA1_c09110, PGA1_c09030, PGA1_c09050, PGA1_c15090, PGA1_c34170